Organism: Camellia sinensis
Source: TeaCyc enzyme list, placed on PMN pathways by enzyme name (computationally predicted pathway/genome database)

Reactions in order:
1. D-mannopyranose + ATP => D-mannopyranose 6-phosphate + ADP + H+ (EC 2.7.1.7)
   no enzyme is linked to this step in the database
2. D-mannopyranose 6-phosphate <=> β-D-fructofuranose 6-phosphate (EC 5.3.1.8)
   enzyme: mannose-6-phosphate isomerase, encoded by CSS0042454, CSS0000826, CSS0028401

Genes (3): CSS0042454, CSS0000826, CSS0028401

This is the pathway D-mannose degradation II

Identifier: PWY3O-1743
Synonyms: manoscat
Pathway class: D-Mannose-Degradation
Linked pathways: β-D-fructofuranose 6-phosphate -> glycolysis
Evidence in the reference record: computational
References: PMID 17248750
